L-glutamine biosynthesis I in Oribacterium sp. NK2B42
Subsystem of Oribacterium_sp._NK2B42_[OrispNK2B42_FD]-draft (thh32/MiMiC2), a genome-scale metabolic model of Oribacterium sp. NK2B42. It holds 3 reactions and 1 gene.

reaction | equation | compartment | EC | gene rule | PMID
rxn00187_c0: L-Glutamate:ammonia ligase (ADP-forming) | NH3 + ATP + L-Glutamate -> Phosphate + H+ + ADP + L-Glutamine | cytosol | 6.3.1.2 | scaffold00026_12875_13987 | -
rxn31278_c0: glutamine synthetase, putative | NH3 + ATP + Undecaprenyl-diphospho-N-acetylmuramoyl-(N-acetylglucosamine)-L-alanyl-D-glutamyl-L-lysyl-D-alanyl-D-alanine -> Phosphate + H+ + ADP + Undecaprenyl-diphospho-N-acetylmuramoyl-(N-acetylglucosamine)-L-alanyl-D-glutaminyl-L-lysyl-D-alanyl-D-alanine | cytosol | 6.3.1.2 | scaffold00026_12875_13987 | -
rxn31279_c0: glutamine synthetase, putative | NH3 + ATP + Undecaprenyl-diphospho-N-acetylmuramoyl--N-acetylglucosamine-L-ala-D-glu-meso-2-6-diaminopimeloyl-D-ala-D-ala -> Phosphate + H+ + ADP + Undecaprenyl-diphospho-N-acetylmuramoyl-(N-acetylglucosamine)-L-alanyl-D-glutaminyl-meso-2,6-diaminopimeloyl-D-alanyl-D-alanine | cytosol | 6.3.1.2 | scaffold00026_12875_13987 | -